# Methanosarcinales archaeon Met12

Carbohydrate-active enzymes of this genome, by CAZy family (locus or protein name [GenBank protein]).
Taxonomy ID: 1914862
Lineage: cellular organisms; Archaea; Methanobacteriati; Methanobacteriota; Stenosarchaea group; Methanomicrobia; Methanosarcinales; unclassified Methanosarcinales
Glycoside Hydrolases (GH) in 2 proteins; GlycosylTransferases (GT) in 15 proteins

GH130
  BME93_01570 [ATZ61726.1]
  BME93_01565 (fragment) [ATZ60853.1]
GT2
  BME93_03880 [ATZ61245.1]
  BME93_03550 [ATZ61189.1]
  BME93_02570 [ATZ61028.1]
  BME93_03630 [ATZ61204.1]
  BME93_04010 [ATZ61268.1]
  BME93_03425 [ATZ61168.1]
  BME93_03560 [ATZ61191.1]
  BME93_04050 [ATZ61276.1]
  BME93_03555 [ATZ61190.1]
GT4
  BME93_03455 [ATZ61174.1]
  BME93_03510 [ATZ61183.1]
  BME93_03545 [ATZ61188.1]
  BME93_03495 [ATZ61180.1]
  BME93_03885 [ATZ61246.1]
GT66
  BME93_03450 (fragment) [ATZ61173.1]